MapMan bin: Multi-process regulation > phosphatidylinositol and inositol phosphate system > degradation > 5-phosphatase activities
Species: Brassica napus
Database: MapMan bin assignment (PLAZA 5.0)
Identifier: 27.5.2.4
Parent bin: Multi-process regulation > phosphatidylinositol and inositol phosphate system > degradation
Child terms with annotated genes: Multi-process regulation > phosphatidylinositol and inositol phosphate system > degradation > 5-phosphatase activities > type-I inositol-polyphosphate 5-phosphatase (38); Multi-process regulation > phosphatidylinositol and inositol phosphate system > degradation > 5-phosphatase activities > type-II inositol-polyphosphate 5-phosphatase (12); Multi-process regulation > phosphatidylinositol and inositol phosphate system > degradation > 5-phosphatase activities > type-IV inositol-polyphosphate 5-phosphatase (2)

Multi-process regulation > phosphatidylinositol and inositol phosphate system > degradation > 5-phosphatase activities > type-I inositol-polyphosphate 5-phosphatase (38):
- A01p10030
- A02p17250
- A02p32500
- A02p43680
- A03p02030
- A03p20660
- A03p28730
- A03p50960
- A04p24660
- A04p28580
- A05p08500
- A05p24010
- A06p31910
- A07p30620
- A07p37860
- A08p36450
- A09p55040
- A10p04190
- C01p11830
- C02p02120
- C02p28890
- C02p50030
- C02p63810
- C03p02380
- C03p24280
- C03p34750
- C03p61040
- C04p10590
- C04p61560
- C04p65910
- C05p03820
- C05p37670
- C06p35420
- C06p35440
- C06p45760
- C07p49370
- C08p01900
- C08p37930

Multi-process regulation > phosphatidylinositol and inositol phosphate system > degradation > 5-phosphatase activities > type-II inositol-polyphosphate 5-phosphatase (12):
- A03p24580
- A05p13720
- A07p32890
- A08p36370
- A09p67330
- A10p04390
- C03p29310
- C04p17970
- C05p03990
- C06p39110
- C08p02010
- C08p51640

Multi-process regulation > phosphatidylinositol and inositol phosphate system > degradation > 5-phosphatase activities > type-IV inositol-polyphosphate 5-phosphatase (2):
A10p06330, C06p01960
